Ubiquinone and other terpenoid-quinone biosynthesis - Phaeoacremonium minimum
KEGG pathway tmn00130
Organism: Phaeoacremonium minimum (Eukaryotes > Fungi > Ascomycetes > Sordariomycetes)
The steps and any description are KEGG's general ones. This genome's genes are matched to them by orthology.
Class: Metabolism > Metabolism of cofactors and vitamins

Ubiquinone biosynthesis, eukaryotes, 4-hydroxybenzoate + polyprenyl-PP => ubiquinone (module M00128, partly present)
1) 4-Hydroxybenzoate + all-trans-Polyprenyl diphosphate => 4-Hydroxy-3-polyprenylbenzoate. all-trans-Polyprenyl diphosphate + 4-Hydroxybenzoate <=> 4-Hydroxy-3-polyprenylbenzoate + Diphosphate (R05000, EC 2.5.1.39). Catalysed by 4-hydroxybenzoate polyprenyltransferase: UCRPA7_4079.
2) 4-Hydroxy-3-polyprenylbenzoate => 3,4-Dihydroxy-5-polyprenylbenzoate. 4-Hydroxy-3-polyprenylbenzoate + 2 Reduced [2Fe-2S] ferredoxin + Oxygen + 2 H+ <=> 3,4-Dihydroxy-5-polyprenylbenzoate + 2 Oxidized [2Fe-2S] ferredoxin + H2O (R08770, EC 1.14.15.45). Catalysed by 4-hydroxy-3-polyprenylbenzoate 5-hydroxylase / 2-methoxy-6-polyprenylphenol 4-hydroxylase: UCRPA7_1235.
3) 3,4-Dihydroxy-5-polyprenylbenzoate => 3-Methoxy-4-hydroxy-5-polyprenylbenzoate. Reaction R08771. No gene is listed for this step.
4) 3-Methoxy-4-hydroxy-5-polyprenylbenzoate => 2-Polyprenyl-6-methoxyphenol. 3-Methoxy-4-hydroxy-5-polyprenylbenzoate <=> 2-Polyprenyl-6-methoxyphenol + CO2 (R08772, EC 4.1.1.130). Catalysed by 4-hydroxy-3-methoxy-5-polyprenylbenzoate decarboxylase: UCRPA7_2824.
5) 2-Polyprenyl-6-methoxyphenol => 2-Methoxy-6-all-trans-polyprenyl-1,4-benzoquinol. 2-Polyprenyl-6-methoxyphenol + 2 Reduced [2Fe-2S] ferredoxin + Oxygen + 2 H+ <=> 2-Methoxy-6-all-trans-polyprenyl-1,4-benzoquinol + 2 Oxidized [2Fe-2S] ferredoxin + H2O (R13426, EC 1.14.15.46). Catalysed by 4-hydroxy-3-polyprenylbenzoate 5-hydroxylase / 2-methoxy-6-polyprenylphenol 4-hydroxylase: UCRPA7_1235.
6) 2-Methoxy-6-all-trans-polyprenyl-1,4-benzoquinol => 5-Methoxy-2-methyl-3-(all-trans-polyprenyl)benzene-1,4-diol. S-Adenosyl-L-methionine + 2-Methoxy-6-all-trans-polyprenyl-1,4-benzoquinol <=> S-Adenosyl-L-homocysteine + 5-Methoxy-2-methyl-3-(all-trans-polyprenyl)benzene-1,4-diol (R09737, EC 2.1.1.201). Catalysed by 2-methoxy-6-polyprenyl-1,4-benzoquinol methylase: UCRPA7_7320.
7) 5-Methoxy-2-methyl-3-(all-trans-polyprenyl)benzene-1,4-diol <=> 2-Polyprenyl-3-methyl-6-methoxy-1,4-benzoquinone. Reaction R13456. No gene is listed for this step.
8) 2-Polyprenyl-3-methyl-6-methoxy-1,4-benzoquinone => 2-Polyprenyl-3-methyl-5-hydroxy-6-methoxy-1,4-benzoquinone. 2-Polyprenyl-3-methyl-6-methoxy-1,4-benzoquinone + NADH + Oxygen <=> 2-Polyprenyl-3-methyl-5-hydroxy-6-methoxy-1,4-benzoquinone + NAD+ + H2O (R13408, EC 1.14.13.253). Catalysed by 3-demethoxyubiquinone 3-hydroxylase (NADH): UCRPA7_1018.
9) 2-Polyprenyl-3-methyl-5-hydroxy-6-methoxy-1,4-benzoquinone <=> Ubiquinone. Reaction R08781. No gene is listed for this step.

Further reactions
4-Hydroxy-3-polyprenylbenzoate => 2-Polyprenylphenol. 2-Polyprenylphenol + CO2 <=> 4-Hydroxy-3-polyprenylbenzoate (R04985, EC 4.1.1.98). Catalysed by flavin prenyltransferase: UCRPA7_1729.
Phylloquinone => Phylloquinol. Phylloquinone + NADH + H+ <=> Phylloquinol + NAD+ (R03816, EC 1.6.5.2). Catalysed by NAD(P)H dehydrogenase (quinone): UCRPA7_5680.
Menaquinone => Menaquinol. Menaquinone + H+ + NADH <=> Menaquinol + NAD+ (R02964, EC 1.6.5.2). Catalysed by NAD(P)H dehydrogenase (quinone): UCRPA7_5680.
L-Tyrosine => 3-(4-Hydroxyphenyl)pyruvate. L-Tyrosine + 2-Oxoglutarate <=> 3-(4-Hydroxyphenyl)pyruvate + L-Glutamate (R00734, EC 2.6.1.5, 2.6.1.57). Catalysed by aromatic amino acid aminotransferase I / 2-aminoadipate transaminase: UCRPA7_6517.
3-(4-Hydroxyphenyl)pyruvate => Homogentisate. 3-(4-Hydroxyphenyl)pyruvate + Oxygen <=> Homogentisate + CO2 (R02521, EC 1.13.11.27). Catalysed by 4-hydroxyphenylpyruvate dioxygenase: UCRPA7_4423.
4-Coumarate => p-Coumaroyl-CoA. ATP + 4-Coumarate + CoA <=> AMP + Diphosphate + p-Coumaroyl-CoA (R01616, EC 6.2.1.12). Catalysed by 4-coumarate--CoA ligase: UCRPA7_3120, UCRPA7_3840, UCRPA7_5179.
2-Polyprenyl-6-methoxyphenol + Oxygen <=> 2-Polyprenyl-6-methoxy-1,4-benzoquinone + H2O (R08773, EC 1.14.13.-). Catalysed by 4-hydroxy-3-polyprenylbenzoate 5-hydroxylase / 2-methoxy-6-polyprenylphenol 4-hydroxylase: UCRPA7_1235.
2-Polyprenyl-6-methoxy-1,4-benzoquinone + S-Adenosyl-L-methionine <=> 2-Polyprenyl-3-methyl-6-methoxy-1,4-benzoquinone + S-Adenosyl-L-homocysteine (R08774). Catalysed by 2-methoxy-6-polyprenyl-1,4-benzoquinol methylase: UCRPA7_7320.
